A KEGG organism pathway
Organism: Luteolibacter luteus (Prokaryotes > Bacteria > Verrucomicrobiota > Luteolibacter)
The steps and any description are KEGG's general ones. This genome's genes are matched to them by orthology.

Reactions
* L-Leucine <=> 4-Methyl-2-oxopentanoate. L-Leucine + 2-Oxoglutarate <=> 4-Methyl-2-oxopentanoate + L-Glutamate (R01090, EC 2.6.1.42). Catalysed by branched-chain amino acid aminotransferase: HHL09_03480, ilvE (HHL09_18595).
* Enzyme N6-(dihydrolipoyl)lysine => Enzyme N6-(lipoyl)lysine. Enzyme N6-(dihydrolipoyl)lysine + NAD+ <=> Enzyme N6-(lipoyl)lysine + NADH + H+ (R07618, EC 1.8.1.4). Catalysed by dihydrolipoyl dehydrogenase: lpdA (HHL09_12925).
* 2-Methylbut-2-enoyl-CoA => (2S,3S)-3-Hydroxy-2-methylbutanoyl-CoA. (2S,3S)-3-Hydroxy-2-methylbutanoyl-CoA <=> 2-Methylbut-2-enoyl-CoA + H2O (R04204, EC 4.2.1.17). Catalysed by 3-hydroxyacyl-CoA dehydrogenase / enoyl-CoA hydratase / 3-hydroxybutyryl-CoA epimerase: HHL09_18725.
* (2S,3S)-3-Hydroxy-2-methylbutanoyl-CoA <=> 2-Methylacetoacetyl-CoA. (2S,3S)-3-Hydroxy-2-methylbutanoyl-CoA + NAD+ <=> 2-Methylacetoacetyl-CoA + NADH + H+ (R04203, EC 1.1.1.35). Catalysed by 3-hydroxyacyl-CoA dehydrogenase / enoyl-CoA hydratase / 3-hydroxybutyryl-CoA epimerase: HHL09_18725.
* Acetyl-CoA <=> Acetoacetyl-CoA. 2 Acetyl-CoA <=> CoA + Acetoacetyl-CoA (R00238, EC 2.3.1.9). Catalysed by acetyl-CoA C-acetyltransferase: HHL09_18730.
* 2-Methylprop-2-enoyl-CoA => (S)-3-Hydroxyisobutyryl-CoA. 2-Methylprop-2-enoyl-CoA + H2O <=> (S)-3-Hydroxyisobutyryl-CoA (R04224, EC 4.2.1.17). Catalysed by 3-hydroxyacyl-CoA dehydrogenase / enoyl-CoA hydratase / 3-hydroxybutyryl-CoA epimerase: HHL09_18725.
* (S)-3-Hydroxyisobutyrate <=> (S)-Methylmalonate semialdehyde. (S)-3-Hydroxyisobutyrate + NAD+ <=> (S)-Methylmalonate semialdehyde + NADH + H+ (R05066, EC 1.1.1.31). Catalysed by 3-hydroxyisobutyrate dehydrogenase: HHL09_14910.
* (S)-Methylmalonate semialdehyde => Methylmalonate. (S)-Methylmalonate semialdehyde + NAD+ + H2O <=> Methylmalonate + NADH + H+ (R03869, EC 1.2.1.3). Catalysed by aldehyde dehydrogenase (NAD+): HHL09_08730.
* 3-Methylcrotonyl-CoA <=> 3-Hydroxyisovaleryl-CoA. 3-Hydroxyisovaleryl-CoA <=> 3-Methylcrotonyl-CoA + H2O (R04137, EC 4.2.1.17). Catalysed by 3-hydroxyacyl-CoA dehydrogenase / enoyl-CoA hydratase / 3-hydroxybutyryl-CoA epimerase: HHL09_18725.
* L-Valine <=> 3-Methyl-2-oxobutanoic acid. L-Valine + 2-Oxoglutarate <=> 3-Methyl-2-oxobutanoic acid + L-Glutamate (R01214, EC 2.6.1.42). Catalysed by branched-chain amino acid aminotransferase: HHL09_03480, ilvE.
* L-Isoleucine <=> (S)-3-Methyl-2-oxopentanoic acid. L-Isoleucine + 2-Oxoglutarate <=> (S)-3-Methyl-2-oxopentanoic acid + L-Glutamate (R02199, EC 2.6.1.42). Catalysed by branched-chain amino acid aminotransferase: HHL09_03480, ilvE.

Name of this pathway: Valine, leucine and isoleucine degradation - Luteolibacter luteus
KEGG pathway luo00280
Class: Metabolism > Amino acid metabolism
